Lipids in Pseudoruegeria lutimaris DSM 25294
Subsystem of EMBL GEMs Pseudoruegeria lutimaris DSM 25294, a genome-scale metabolic model of Pseudoruegeria lutimaris DSM 25294. It holds 6 reactions and 5 genes.
The model file names no subsystems; reactions are grouped by the subsystem or pathway that their identifiers have in BiGG, VMH, KEGG or MetaCyc, so a group may be only a fragment of its pathway.

- Acetyl-CoA + Decanoyl CoA <=> 3-Oxododecanoyl-CoA + Coenzyme A in the cytosol. Acetyl CoA C acyltransferase  decanoyl CoA (EC 2.3.1.16), no gene assigned.
- Acetyl-CoA + Dodecanoyl CoA n C120CoA <=> 3-Oxotetradecanoyl-CoA + Coenzyme A in the cytosol. Acetyl CoA C acyltransferase  dodecanoyl CoA, no gene assigned.
- O2 + 2 2-Methylbutanoyl-CoA => 2 H2O + 2 Trans-2-Methylbut-2-enoyl-CoA in the cytosol. Acyl CoA dehydrogenase  2 methylbutnoyl CoA (EC 1.3.99.2), encoded by WP_093149231.1 or WP_093162345.1.
- Nicotinamide adenine dinucleotide + Decanoyl CoA <=> Trans-Dec-2-enoyl-CoA + H+ + Nicotinamide adenine dinucleotide - reduced in the cytosol. Acyl CoA dehydrogenase  decanoyl CoA (EC 1.1.1, 1.3.99.3), encoded by WP_093149231.1 or WP_093151915.1.
- Nicotinamide adenine dinucleotide + Dodecanoyl CoA n C120CoA <=> H+ + Nicotinamide adenine dinucleotide - reduced + Trans Dodec 2 enoyl CoA in the cytosol. Acyl CoA dehydrogenase  dodecanoyl CoA, encoded by WP_093149231.1 or WP_093151915.1.
- Acetyl-CoA + 17 H+ + 6 Malonyl-CoA + 12 Nicotinamide adenine dinucleotide phosphate - reduced => 6 CO2 + 7 Coenzyme A + 5 H2O + 12 Nicotinamide adenine dinucleotide phosphate + Tetradecanoate (n-C14:0) in the cytosol. B-ketoacyl synthetase (n-C14:0) (EC 2.3.1.41), encoded by WP_093148939.1 and WP_093149432.1.

Genes: WP_093149231.1, WP_093162345.1, WP_093151915.1, WP_093148939.1, WP_093149432.1